Glycogen metabolism in Oryctolagus cuniculus

Class: Glycan biosynthesis. Proteins placed by automatic annotation (unreviewed entries).

Other members. Genes: PHKA2 (G1TYY2), PHKA1 (G1U3S4), PHKB (G1U904)
